Riboflavin metabolism - Daktulosphaira vitifoliae (grape phylloxera)
KEGG pathway dvt00740
Organism: Daktulosphaira vitifoliae (grape phylloxera) (Eukaryotes > Animals > Insects > other Insecta)
Projected from a reference pathway through KEGG orthologs, so not all of it need apply to this organism.
Class: Metabolism > Metabolism of cofactors and vitamins

Reactions
  Riboflavin => FMN. ATP + Riboflavin <=> ADP + FMN (R00549, EC 2.7.1.26). Catalysed by riboflavin kinase: Rfk (126897217).
  FMN => Riboflavin. FMN + H2O <=> Riboflavin + Orthophosphate (R00548, EC 3.1.3.2). Catalysed by low molecular weight phosphotyrosine protein phosphatase: 126897599; lysosomal acid phosphatase: 126894089, 126897252, 126900293, 126900294, 126904072, 126910251, 126910252.
  Riboflavin => Reduced riboflavin. Reduced riboflavin + NADP+ <=> Riboflavin + NADPH + H+ (R05707, EC 1.5.1.30). Catalysed by biliverdin reductase / flavin reductase: 126906640.
  FAD => FADH2. FAD + NADPH + H+ <=> FADH2 + NADP+ (R09520, EC 1.5.1.30). Catalysed by biliverdin reductase / flavin reductase: 126906640.
